# Biosynthesis of various antibiotics - Promethearchaeum syntrophicum
KEGG pathway psyt00998
Organism: Promethearchaeum syntrophicum (Prokaryotes > Archaea > Promethearchaeota > Promethearchaeum)
The steps and any description are KEGG's general ones. This genome's genes are matched to them by orthology.
Class: Metabolism > Biosynthesis of other secondary metabolites

Reactions:
  Anthraniloyl-CoA => 2-Methylquinolin-4-ol. Anthraniloyl-CoA + 2 Malonyl-CoA <=> 2-Methylquinolin-4-ol + 3 CO2 + 3 CoA (R12049, EC 2.3.1.-). Catalysed by acyl carrier protein: acpP (DSAG12_01230).
  Phosphoenolpyruvate <=> 3-Phosphonopyruvate (R00661, EC 5.4.2.9). Catalysed by phosphoenolpyruvate phosphomutase / 2-hydroxyethylphosphonate cytidylyltransferase: ribL_1 (DSAG12_01622).
  3-Phosphonopyruvate => Phosphonoacetaldehyde. 3-Phosphonopyruvate <=> Phosphonoacetaldehyde + CO2 (R04053, EC 4.1.1.82). Catalysed by phosphonopyruvate decarboxylase: comE_1 (DSAG12_01621).
  2-Hydroxyethylphosphonate => Cytidine 5'-{[hydroxy(2-hydroxyethyl)phosphonoyl]phosphate}. 2-Hydroxyethylphosphonate + CTP <=> Cytidine 5'-{[hydroxy(2-hydroxyethyl)phosphonoyl]phosphate} + Diphosphate (R12498, EC 2.7.7.104). Catalysed by phosphoenolpyruvate phosphomutase / 2-hydroxyethylphosphonate cytidylyltransferase: ribL_1.
